Drought escape (DE) via ABA-dependent pathway

Organism: Echinochloa crus-galli
Source: Plant Reactome R-ECG-9928995

Inferred computationally, by protein orthology, from the curated rice pathway; names of forms and residue numbers follow that pathway's proteins.

Parent pathway: Mild drought

Steps (the source gives no order; links and order are inferred where one step's product is used by another):

Step 1. Expression of bZIP23 (ABA-dependent)
Outputs: Homologues of bZIP23
Takes place in: nucleoplasm
Where:
  Homologues of bZIP23 = any of scaffold223.53, scaffold174.292
Next: step 7, step 2

Step 2. Expression of TOC1 (ABA-dependent)
Outputs: Homologues of TOC1
Takes place in: nucleoplasm
Positive regulators: Homologues of bZIP23
Where:
  Homologues of TOC1 = any of scaffold194.248, scaffold17.221, scaffold162.134
Next: step 4

Step 3. Expression of Ehd2 (ABA-dependent)
Outputs: Homologues of Ehd2
Takes place in: nucleoplasm
Where:
  Homologues of Ehd2 = any of scaffold57.287, scaffold462.4
Next: step 4

Step 4. Expression of florigens (ABA-dependent)
Outputs: Homologues of Hd3a
Takes place in: nucleoplasm
Positive regulators: Homologues of Ehd2 | Homologues of TOC1
Where:
  Homologues of Hd3a = any of scaffold3.80, scaffold10.311, scaffold34.455

Step 5. Expression of PhyB (ABA-dependent)
Outputs: Homologues of PfrB
Takes place in: nucleoplasm
Inhibitors (-): ABA
Where:
  Homologues of PfrB = any of scaffold247.74, scaffold74.170, scaffold22.350, scaffold74.165
  ABA = (+)-abscisate
Next: step 6, step 7

Step 6. Expression of Ehd1 (ABA-dependent)
Outputs: Homologues of Ehd1
Takes place in: nucleoplasm
Inhibitors (-): Homologues of PfrB
Where:
  Homologues of Ehd1 = any of scaffold192.49, scaffold165.207

Step 7. Expression of Ghd7 (ABA-dependent)
Outputs: scaffold158.42
Takes place in: nucleoplasm
Positive regulators: Homologues of PfrB
Inhibitors (-): Homologues of bZIP23

Members (17): scaffold10.311, scaffold158.42, scaffold162.134, scaffold165.207, scaffold17.221, scaffold174.292, scaffold192.49, scaffold194.248, scaffold22.350, scaffold223.53, scaffold247.74, scaffold3.80, scaffold34.455, scaffold462.4, scaffold57.287, scaffold74.165, scaffold74.170